Organism: Kineothrix MB12-C1, genome GCF_030863805.1 (Clostridia); 4 of 9 orthologous groups of one pathway present.

- PncB, Nicotinate phosphoribosyltransferase (COG1488; EC 6.3.4.21): RBB56_RS07350 (WP_306721730.1, 484 aa)
- NadD, Nicotinate mononucleotide adenylyltransferase (COG1057; EC 2.7.7.18): RBB56_RS00500 (WP_306720430.1, 204 aa)
- NadE, NAD+ synthase (COG0171; EC 6.3.1.5): RBB56_RS13185 (WP_306719432.1, 640 aa)
- PncC, Nicotinamide mononucleotide deamidase (COG1546; EC 3.5.1.42): RBB56_RS01090 (WP_306720537.1, 418 aa)
Not found in this genome: NadB (COG0029), NadA (COG0379), NadC (COG0157), NadR (COG1056), NadR3 (COG3172)

Pathway or system: NAD biosynthesis.
